Ribosome 50S subunit in Lentilitoribacter Alg239-R112

Genome GCF_900537175.1 (Alphaproteobacteria); 33 of 33 orthologous groups present.

- RplA, Ribosomal protein L1 (COG0081): G3W54_RS06240 (WP_162652241.1, 232 aa)
- RplB, Ribosomal protein L2 (COG0090): G3W54_RS14705 (WP_162654031.1, 278 aa)
- RplC, Ribosomal protein L3 (COG0087): G3W54_RS14720 (WP_162654444.1, 236 aa)
- RplD, Ribosomal protein L4 (COG0088): G3W54_RS14715 (WP_162654033.1, 206 aa)
- RplE, Ribosomal protein L5 (COG0094): G3W54_RS14660 (WP_162654022.1, 187 aa)
- RplF, Ribosomal protein L6P/L9E (COG0097): G3W54_RS14645 (WP_162654019.1, 177 aa)
- RplI, Ribosomal protein L9 (COG0359): G3W54_RS03715 (WP_162651790.1, 209 aa)
- RplJ, Ribosomal protein L10 (COG0244): G3W54_RS06235 (WP_162652240.1, 173 aa)
- RplK, Ribosomal protein L11 (COG0080): G3W54_RS06245 (WP_162652242.1, 142 aa)
- RplL, Ribosomal protein L7/L12 (COG0222): G3W54_RS06230 (WP_162652239.1, 124 aa)
- RplM, Ribosomal protein L13 (COG0102): G3W54_RS02945 (WP_162651652.1, 154 aa)
- RplN, Ribosomal protein L14 (COG0093): G3W54_RS14670 (WP_162654024.1, 122 aa)
- RplO, Ribosomal protein L15 (COG0200): G3W54_RS14625 (WP_162654015.1, 159 aa)
- RplP, Ribosomal protein L16/L10AE (COG0197): G3W54_RS14685 (WP_162654027.1, 137 aa)
- RplQ, Ribosomal protein L17 (COG0203): G3W54_RS14595 (WP_162654009.1, 143 aa)
- RplR, Ribosomal protein L18 (COG0256): G3W54_RS14640 (WP_162654018.1, 120 aa)
- RplS, Ribosomal protein L19 (COG0335): G3W54_RS11970 (WP_162653260.1, 178 aa)
- RplT, Ribosomal protein L20 (COG0292): G3W54_RS16090 (WP_162654286.1, 133 aa)
- RplU, Ribosomal protein L21 (COG0261): G3W54_RS11625 (WP_162653197.1, 226 aa)
- RplV, Ribosomal protein L22 (COG0091): G3W54_RS14695 (WP_162654029.1, 128 aa)
- RplW, Ribosomal protein L23 (COG0089): G3W54_RS14710 (WP_162654032.1, 97 aa)
- RplX, Ribosomal protein L24 (COG0198): G3W54_RS14665 (WP_162654023.1, 103 aa)
- RplY, Ribosomal protein L25 (general stress protein Ctc) (COG1825): G3W54_RS08775 (WP_162652692.1, 214 aa)
- RpmA, Ribosomal protein L27 (COG0211): G3W54_RS11630 (WP_162653198.1, 89 aa)
- RpmB, Ribosomal protein L28 (COG0227): G3W54_RS18520 (WP_162654772.1, 97 aa)
- RpmC, Ribosomal protein L29 (COG0255): G3W54_RS14680 (WP_162654026.1, 66 aa)
- RpmD, Ribosomal protein L30/L7E (COG1841): G3W54_RS14630 (WP_162654016.1, 66 aa)
- RpmE, Ribosomal protein L31 (COG0254): G3W54_RS10870 (WP_162653071.1, 73 aa)
- RpmF, Ribosomal protein L32 (COG0333): G3W54_RS11420 (WP_162653166.1, 61 aa)
- RpmG, Ribosomal protein L33 (COG0267): G3W54_RS06400 (WP_162652269.1, 55 aa)
- RpmH, Ribosomal protein L34 (COG0230): G3W54_RS17115 (WP_162654533.1, 45 aa)
- RpmI, Ribosomal protein L35 (COG0291): G3W54_RS16085 (WP_162654285.1, 66 aa)
- RpmJ, Ribosomal protein L36 (COG0257): G3W54_RS10940 (WP_162653084.1, 41 aa)
